L-proline degradation into L-glutamate in Streptacidiphilus pinicola

Class: Amino-acid degradation. Proteins placed by automatic annotation (unreviewed entries).

Sub-pathway: L-glutamate from L-proline
Step 1 of 2: proline dehydrogenase (EC 1.5.5.2). Genes: DN069_27850 (A0A2X0IBS2), DN069_02935 (A0A2X0IPI4)
  L-proline + a quinone = (S)-1-pyrroline-5-carboxylate + a quinol + H(+) [RHEA:23784]
Step 2 of 2: L-glutamate gamma-semialdehyde dehydrogenase (EC 1.2.1.88). Genes: pruA (DN069_00590, A0A2X0ISK0), pruA (DN069_02940, A0A2X0JHL2)
  L-glutamate 5-semialdehyde + NAD(+) + H2O = L-glutamate + NADH + 2 H(+) [RHEA:30235]
